A KEGG organism pathway
Organism: Desulfoglaeba alkanexedens (Prokaryotes > Bacteria > Thermodesulfobacteriota > Desulfoglaeba)
Genes are placed on KEGG's reference pathway by orthology. The organism may not use every step.

## Reaction sequence 1 (genes listed for only part of it)
1. D-Glyceraldehyde 3-phosphate + Pyruvate <=> 1-Deoxy-D-xylulose 5-phosphate. Pyruvate + D-Glyceraldehyde 3-phosphate <=> 1-Deoxy-D-xylulose 5-phosphate + CO2 (R05636, EC 2.2.1.7). Catalysed by 1-deoxy-D-xylulose-5-phosphate synthase: dxs (FDQ92_07060).
2. 1-Deoxy-D-xylulose 5-phosphate => 2-C-Methyl-D-erythritol 4-phosphate. 2-C-Methyl-D-erythritol 4-phosphate + NADP+ <=> 1-Deoxy-D-xylulose 5-phosphate + NADPH + H+ (R05688, EC 1.1.1.267). Catalysed by 1-deoxy-D-xylulose-5-phosphate reductoisomerase: FDQ92_04030.
3. 2-C-Methyl-D-erythritol 4-phosphate => 4-(Cytidine 5'-diphospho)-2-C-methyl-D-erythritol. 2-C-Methyl-D-erythritol 4-phosphate + CTP <=> 4-(Cytidine 5'-diphospho)-2-C-methyl-D-erythritol + Diphosphate (R05633, EC 2.7.7.60). Catalysed by 2-C-methyl-D-erythritol 4-phosphate cytidylyltransferase: ispD (FDQ92_12540).
4. 4-(Cytidine 5'-diphospho)-2-C-methyl-D-erythritol => 2-Phospho-4-(cytidine 5'-diphospho)-2-C-methyl-D-erythritol. 4-(Cytidine 5'-diphospho)-2-C-methyl-D-erythritol + ATP <=> 2-Phospho-4-(cytidine 5'-diphospho)-2-C-methyl-D-erythritol + ADP (R05634, EC 2.7.1.148). Catalysed by 4-diphosphocytidyl-2-C-methyl-D-erythritol kinase: FDQ92_05415.
5. 2-Phospho-4-(cytidine 5'-diphospho)-2-C-methyl-D-erythritol => 2-C-Methyl-D-erythritol 2,4-cyclodiphosphate. 2-Phospho-4-(cytidine 5'-diphospho)-2-C-methyl-D-erythritol <=> 2-C-Methyl-D-erythritol 2,4-cyclodiphosphate + CMP (R05637, EC 4.6.1.12). Catalysed by 2-C-methyl-D-erythritol 2,4-cyclodiphosphate synthase: FDQ92_12535.
6. 2-C-Methyl-D-erythritol 2,4-cyclodiphosphate => 1-Hydroxy-2-methyl-2-butenyl 4-diphosphate. 2-C-Methyl-D-erythritol 2,4-cyclodiphosphate + 2 Reduced ferredoxin <=> 1-Hydroxy-2-methyl-2-butenyl 4-diphosphate + H2O + 2 Oxidized ferredoxin (R08689, EC 1.17.7.1). Catalysed by (E)-4-hydroxy-3-methylbut-2-enyl-diphosphate synthase: ispG (FDQ92_10505). Alternatively: 1-Hydroxy-2-methyl-2-butenyl 4-diphosphate + H2O + Oxidized flavodoxin <=> 2-C-Methyl-D-erythritol 2,4-cyclodiphosphate + Reduced flavodoxin (R10859, EC 1.17.7.3). Catalysed by (E)-4-hydroxy-3-methylbut-2-enyl-diphosphate synthase: ispG.
7. 1-Hydroxy-2-methyl-2-butenyl 4-diphosphate => Isopentenyl diphosphate. Reaction R05884. No gene is listed for this step.
8. Isopentenyl diphosphate <=> Dimethylallyl diphosphate. Reaction R01123. No gene is listed for this step.

## Reaction sequence 2
1. Dimethylallyl diphosphate + Isopentenyl diphosphate => Geranyl diphosphate. Dimethylallyl diphosphate + Isopentenyl diphosphate <=> Diphosphate + Geranyl diphosphate (R01658, EC 2.5.1.1). Catalysed by geranylgeranyl diphosphate synthase, type II: FDQ92_07065.
2. Geranyl diphosphate + Isopentenyl diphosphate => trans,trans-Farnesyl diphosphate. Geranyl diphosphate + Isopentenyl diphosphate <=> Diphosphate + trans,trans-Farnesyl diphosphate (R02003, EC 2.5.1.10). Catalysed by geranylgeranyl diphosphate synthase, type II: FDQ92_07065.
3. trans,trans-Farnesyl diphosphate + Isopentenyl diphosphate => Geranylgeranyl diphosphate. trans,trans-Farnesyl diphosphate + Isopentenyl diphosphate <=> Diphosphate + Geranylgeranyl diphosphate (R02061, EC 2.5.1.29). Catalysed by geranylgeranyl diphosphate synthase, type II: FDQ92_07065.

## Further reactions
  Acetyl-CoA <=> Acetoacetyl-CoA. 2 Acetyl-CoA <=> CoA + Acetoacetyl-CoA (R00238, EC 2.3.1.9). Catalysed by acetyl-CoA C-acetyltransferase: FDQ92_13940, FDQ92_01695, FDQ92_14860, FDQ92_11340, FDQ92_12280, FDQ92_12470, FDQ92_12475, FDQ92_13115.
  Acetoacetyl-CoA + Acetyl-CoA => (S)-3-Hydroxy-3-methylglutaryl-CoA. (S)-3-Hydroxy-3-methylglutaryl-CoA + CoA <=> Acetyl-CoA + H2O + Acetoacetyl-CoA (R01978, EC 2.3.3.10). Catalysed by hydroxymethylglutaryl-CoA synthase: FDQ92_13935.
  trans-Anhydromevalonate 5-phosphate => Isopentenyl phosphate. trans-Anhydromevalonate 5-phosphate <=> Isopentenyl phosphate + CO2 (R12895, EC 4.1.1.126). Catalysed by flavin prenyltransferase: FDQ92_08505.
  trans,trans-Farnesyl diphosphate => di-trans,poly-cis-Undecaprenyl diphosphate. trans,trans-Farnesyl diphosphate + 8 Isopentenyl diphosphate <=> di-trans,poly-cis-Undecaprenyl diphosphate + 8 Diphosphate (R06447, EC 2.5.1.31). Catalysed by undecaprenyl diphosphate synthase: FDQ92_04040.
  trans,trans-Farnesyl diphosphate => all-trans-Octaprenyl diphosphate. trans,trans-Farnesyl diphosphate + 5 Isopentenyl diphosphate <=> all-trans-Octaprenyl diphosphate + 5 Diphosphate (R09248, EC 2.5.1.90). Catalysed by octaprenyl-diphosphate synthase: FDQ92_09385.

Name of this pathway: Terpenoid backbone biosynthesis - Desulfoglaeba alkanexedens
KEGG pathway dax00900
Class: Metabolism > Metabolism of terpenoids and polyketides
